Organism: Isoalcanivorax pacificus W11-5. Proteins placed by automatic annotation (unreviewed entries).

Other members. Genes: efp (S7S_15865, A0A0B4XS40)

Pathway: polypeptide chain elongation (protein biosynthesis) in Isoalcanivorax pacificus W11-5.
